Pathway: Pentose and glucuronate interconversions - Rhizobium brockwellii
KEGG pathway rbw00040
Organism: Rhizobium brockwellii (Prokaryotes > Bacteria > Alphaproteobacteria > Rhizobium)
Derived from the reference map by orthology, which does not show that the pathway is active here.
Class: Metabolism > Carbohydrate metabolism

Glucuronate degradation, glucuronate => pyruvate + glyceraldehyde-3P (module M00061, complete in this genome):
Step 1: D-Glucuronate <=> D-Fructuronate (R01482, EC 5.3.1.12). Catalysed by glucuronate isomerase: uxaC (RLCC275e_22375).
Step 2: D-Fructuronate <=> D-Mannonate. D-Mannonate + NAD+ <=> D-Fructuronate + NADH + H+ (R02454, EC 1.1.1.57). Catalysed by fructuronate reductase: RLCC275e_22370.
Step 3: D-Mannonate <=> 2-Dehydro-3-deoxy-D-gluconate. D-Mannonate <=> 2-Dehydro-3-deoxy-D-gluconate + H2O (R05606, EC 4.2.1.8). Catalysed by mannonate dehydratase: RLCC275e_09580, uxuA (RLCC275e_31775).
Step 4: 2-Dehydro-3-deoxy-D-gluconate <=> 2-Dehydro-3-deoxy-6-phospho-D-gluconate. ATP + 2-Dehydro-3-deoxy-D-gluconate <=> ADP + 2-Dehydro-3-deoxy-6-phospho-D-gluconate (R01541, EC 2.7.1.45). Catalysed by 2-dehydro-3-deoxygluconokinase: RLCC275e_16105.
Step 5: 2-Dehydro-3-deoxy-6-phospho-D-gluconate <=> Pyruvate + D-Glyceraldehyde 3-phosphate. 2-Dehydro-3-deoxy-6-phospho-D-gluconate <=> D-Glyceraldehyde 3-phosphate + Pyruvate (R05605, EC 4.1.2.14). Catalysed by 2-dehydro-3-deoxyphosphogluconate aldolase / (4S)-4-hydroxy-2-oxoglutarate aldolase: RLCC275e_18920.

Further reactions:
UDP-glucose <=> UDP-glucuronate. UDP-glucose + H2O + 2 NAD+ <=> UDP-glucuronate + 2 NADH + 2 H+ (R00286, EC 1.1.1.22). Catalysed by UDPglucose 6-dehydrogenase: RLCC275e_16685.
Xylitol <=> D-Xylulose. Xylitol + NAD+ <=> D-Xylulose + NADH + H+ (R01896, EC 1.1.1.9). Catalysed by D-xylulose reductase: RLCC275e_29340.
D-Xylulose <=> D-Xylulose 5-phosphate. ATP + D-Xylulose <=> ADP + D-Xylulose 5-phosphate (R01639, EC 2.7.1.17). Catalysed by xylulokinase: xylB (RLCC275e_18995).
D-Glucose 1-phosphate => UDP-glucose. UTP + D-Glucose 1-phosphate <=> Diphosphate + UDP-glucose (R00289, EC 2.7.7.9). Catalysed by UTP--glucose-1-phosphate uridylyltransferase: galU (RLCC275e_18480).
D-Galacturonate <=> D-Tagaturonate (R01983, EC 5.3.1.12). Catalysed by glucuronate isomerase: uxaC.
3-Dehydro-L-gulonate => 3-Dehydro-L-gulonate 6-phosphate. 3-Dehydro-L-gulonate + ATP <=> 3-Dehydro-L-gulonate 6-phosphate + ADP (R07127, EC 2.7.1.53). Catalysed by L-xylulokinase: RLCC275e_24235, RLCC275e_28190.
L-Xylulose <=> L-Xylulose 5-phosphate. ATP + L-Xylulose <=> ADP + L-Xylulose 5-phosphate (R01901, EC 2.7.1.53). Catalysed by L-xylulokinase: RLCC275e_24235, RLCC275e_28190.
L-Xylulose <=> L-Lyxose (R01906, EC 5.3.1.-). Catalysed by L-rhamnose isomerase / sugar isomerase: rhaI (RLCC275e_29460).
D-Xylonate <=> 2-Dehydro-3-deoxy-D-xylonate. D-Xylonate <=> 2-Dehydro-3-deoxy-D-xylonate + H2O (R02429, EC 4.2.1.82). Catalysed by xylonate dehydratase: RLCC275e_17265.
2,5-Dioxopentanoate => 2-Oxoglutarate. 2,5-Dioxopentanoate + NADP+ + H2O <=> 2-Oxoglutarate + NADPH + H+ (R00264, EC 1.2.1.26). Catalysed by 2,5-dioxopentanoate dehydrogenase: RLCC275e_09380, RLCC275e_24420.
2,5-Dioxopentanoate => 2-Oxoglutarate. 2,5-Dioxopentanoate + NAD+ + H2O <=> 2-Oxoglutarate + NADH + H+ (R11768, EC 1.2.1.-). Catalysed by alpha-ketoglutaric semialdehyde dehydrogenase: RLCC275e_16400.
D-Xylose <=> D-Xylulose (R01432, EC 5.3.1.5). Catalysed by xylose isomerase: xylA (RLCC275e_18990).
D-Xylulose <=> D-Lyxose (R01898, EC 5.3.1.15). Catalysed by D-lyxose ketol-isomerase: RLCC275e_01350.
5-Dehydro-4-deoxy-D-glucuronate <=> (4S)-4,6-Dihydroxy-2,5-dioxohexanoate (R04383, EC 5.3.1.17). Catalysed by 4-deoxy-L-threo-5-hexosulose-uronate ketol-isomerase: kduI (RLCC275e_30070).
4-Deoxy-L-threo-hex-4-enopyranuronate <=> 5-Dehydro-4-deoxy-D-glucuronate (R13196, EC 4.2.99.25). Catalysed by unsaturated pyranuronate lyase: RLCC275e_29365.
2-Dehydro-3-deoxy-D-gluconate <=> (4S)-4,6-Dihydroxy-2,5-dioxohexanoate. 2-Dehydro-3-deoxy-D-gluconate + NAD+ <=> (4S)-4,6-Dihydroxy-2,5-dioxohexanoate + NADH + H+ (R01542, EC 1.1.1.127). Catalysed by 2-dehydro-3-deoxy-D-gluconate 5-dehydrogenase: kduD (RLCC275e_30065).
D-Ribulose 5-phosphate <=> D-Xylulose 5-phosphate (R01529, EC 5.1.3.1). Catalysed by ribulose-phosphate 3-epimerase: RLCC275e_10895, RLCC275e_23940.
D-Ribulose <=> D-Ribulose 5-phosphate. ATP + D-Ribulose <=> ADP + D-Ribulose 5-phosphate (R01526, EC 2.7.1.47). Catalysed by D-ribulokinase: RLCC275e_19195, RLCC275e_31490.
L-Arabinose <=> L-Ribulose (R01761, EC 5.3.1.4). Catalysed by L-arabinose isomerase: RLCC275e_30675.
Ribitol <=> D-Ribulose. Ribitol + NAD+ <=> D-Ribulose + NADH + H+ (R01895, EC 1.1.1.56). Catalysed by ribitol 2-dehydrogenase: RLCC275e_01330, RLCC275e_32990.

Modules complete in this genome:
Glucuronate degradation, glucuronate => pyruvate + glyceraldehyde-3P (M00061)
